# Protein modification > protein folding and quality control > N-glycan-dependent machinery > CNX-CRT cycle > CRT lectin chaperone

Organism: Arabidopsis thaliana
Source: MapMan bin assignment (Mercator4 X4, Ensembl Plants 39)

Genes assigned to this bin (2):
- CRT3 (calreticulin 3)
- CRT1b (calreticulin 1b)

Identifier: 18.13.1.1.2
Parent bin: Protein modification > protein folding and quality control > N-glycan-dependent machinery > CNX-CRT cycle
